L-histidine biosynthesis in Methylomonas methanica MC09

Class: Amino-acid biosynthesis. Proteins placed by automatic annotation (unreviewed entries).

Sub-pathway: L-histidine from 5-phospho-alpha-D-ribose 1-diphosphate
Step 1 of 9: ATP phosphoribosyltransferase (EC 2.4.2.17). Genes: hisG (Metme_0696, G0A4X4)
  1-(5-phospho-beta-D-ribosyl)-ATP + diphosphate = 5-phospho-alpha-D-ribose 1-diphosphate + ATP [RHEA:18473]
Step 2 of 9: phosphoribosyl-ATP diphosphatase (EC 3.6.1.31). Genes: hisE (Metme_4583, G0A5R4)
  1-(5-phospho-beta-D-ribosyl)-ATP + H2O = 1-(5-phospho-beta-D-ribosyl)-5'-AMP + diphosphate + H(+) [RHEA:22828]
Step 3 of 9: phosphoribosyl-AMP cyclohydrolase (EC 3.5.4.19); phosphoribosyl-ATP diphosphatase (EC 3.6.1.31). Genes: hisI (Metme_4200, G0A208)
  1-(5-phospho-beta-D-ribosyl)-5'-AMP + H2O = 1-(5-phospho-beta-D-ribosyl)-5-[(5-phospho-beta-D-ribosylamino)methylideneamino]imidazole-4-carboxamide [RHEA:20049]
  1-(5-phospho-beta-D-ribosyl)-ATP + H2O = 1-(5-phospho-beta-D-ribosyl)-5'-AMP + diphosphate + H(+) [RHEA:22828]
Step 4 of 9: 1-(5-phosphoribosyl)-5-[(5-phosphoribosylamino)methylideneamino]imidazole-4-carboxamide isomerase (EC 5.3.1.16). Genes: hisA (Metme_4198, G0A206)
  1-(5-phospho-beta-D-ribosyl)-5-[(5-phospho-beta-D-ribosylamino)methylideneamino]imidazole-4-carboxamide = 5-[(5-phospho-1-deoxy-D-ribulos-1-ylimino)methylamino]-1-(5-phospho-beta-D-ribosyl)imidazole-4-carboxamide [RHEA:15469]
Step 5 of 9: imidazole glycerol-phosphate synthase (EC 4.3.2.10). Genes: Metme_1170 (F9ZWC9), hisF (Metme_4199, G0A207)
  5-[(5-phospho-1-deoxy-D-ribulos-1-ylimino)methylamino]-1-(5-phospho-beta-D-ribosyl)imidazole-4-carboxamide + L-glutamine = D-erythro-1-(imidazol-4-yl)glycerol 3-phosphate + 5-amino-1-(5-phospho-beta-D-ribosyl)imidazole-4-carboxamide + L-glutamate + H(+) [RHEA:24793]
Step 5 of 9: imidazole glycerol-phosphate synthase (EC 4.3.2.10); glutaminase (EC 3.5.1.2). Genes: hisH (Metme_1171, F9ZWD0), hisH (Metme_4197, G0A205)
  5-[(5-phospho-1-deoxy-D-ribulos-1-ylimino)methylamino]-1-(5-phospho-beta-D-ribosyl)imidazole-4-carboxamide + L-glutamine = D-erythro-1-(imidazol-4-yl)glycerol 3-phosphate + 5-amino-1-(5-phospho-beta-D-ribosyl)imidazole-4-carboxamide + L-glutamate + H(+) [RHEA:24793]
  L-glutamine + H2O = L-glutamate + NH4(+) [RHEA:15889]
Step 6 of 9: imidazoleglycerol-phosphate dehydratase (EC 4.2.1.19). Genes: hisB (Metme_4196, G0A204)
  D-erythro-1-(imidazol-4-yl)glycerol 3-phosphate = 3-(imidazol-4-yl)-2-oxopropyl phosphate + H2O [RHEA:11040]
Step 7 of 9: histidinol-phosphate transaminase (EC 2.6.1.9). Genes: hisC (Metme_1879, G0A479), hisC (Metme_0677, G0A4V7)
  L-histidinol phosphate + 2-oxoglutarate = 3-(imidazol-4-yl)-2-oxopropyl phosphate + L-glutamate [RHEA:23744]
Step 9 of 9: histidinol dehydrogenase (EC 1.1.1.23). Genes: hisD (Metme_0695, G0A4X3)
  L-histidinol + 2 NAD(+) + H2O = L-histidine + 2 NADH + 3 H(+) [RHEA:20641]

Not placed at a step:
Other members. Genes: hisZ (Metme_2841, G0A083)
